MapMan bin: Protein homeostasis > ubiquitin-proteasome system > ubiquitin-fold protein deconjugation > ubiquitin deconjugation > UBP deubiquitinase activities > deubiquitinase (UBP23)
Species: Hordeum vulgare
Database: MapMan bin assignment (PLAZA 5.0)
Identifier: 19.2.3.1.1.8
Parent bin: Protein homeostasis > ubiquitin-proteasome system > ubiquitin-fold protein deconjugation > ubiquitin deconjugation > UBP deubiquitinase activities

Genes assigned to this bin (1):
- Horvu_MOREX_7H01G166000
